Fatty Acid Oxidation (SMP0373496)

Organism: Citrobacter youngae ATCC 29220
Category: Metabolite Pathway / Metabolic
Propagated by homology from SMP0000781

Description
Fatty acid oxidation is also known as beta-oxidation. The fatty acid oxidation pathway converts fatty acids into acetyl-CoA under both anaerobic and aerobic conditions. Enzymes in this pathway can process short and long chain fatty acids, both starting the conversion of acyl-CoA to enoyl-CoA. The pathway continues in a cycle, each turn removing two carbon atoms from the input acyl-CoA to produce acetyl-CoA and NADH. Fatty acids are an important source of energy because they can be reduced due to their anhydrous properties. In addition, fatty acid oxidation yields more energy when compared to carbohydrates.

Proteins
Carnitinyl-CoA dehydratase; acetyl-CoA C-acetyltransferase; Fatty acid oxidation complex subunit alpha

Genes in the diagram
caiD, CIT292_07132, fadB, fadJ

Compounds and other labels in the diagram
(3S)-3-hydroxyacyl-CoA ; a 2,3,4- saturated fatty acid; a 2,3,4-saturated fatty acyl CoA ; a 3-oxoacyl-CoA ; Acetyl-CoA; Adenosine monophosphate; Adenosine triphosphate; an oxidized electron-transfer flavoprotein ; a trans-2-enoyl-CoA ; Coenzyme A; Hydrogen Ion; NAD; NADH; Pyrophosphate; Reduced electron-transfer flavoprotein; Water